# RNA polymerase - Solanum verrucosum
KEGG pathway sver03020
Organism: Solanum verrucosum (Eukaryotes > Plants > Eudicots > Nightshade family)
Genes are placed on KEGG's reference pathway by orthology. The organism may not use every step.
Only part of this genome's gene assignments is listed here.
Class: Genetic Information Processing > Transcription

[Genes]
  125841045: DNA-directed RNA polymerase I subunit RPA1 [K02999; EC 2.7.7.6]
  125829530: DNA-directed RNA polymerase I subunit RPA12 [K03000]
  125833626: DNA-directed RNA polymerase I subunit RPA2 [K03002; EC 2.7.7.6]
  125838191: DNA-directed RNA polymerase I subunit RPA49 [K03005]
  125822784: DNA-directed RNA polymerase II subunit RPB1 [K03006; EC 2.7.7.6]
  125807742: DNA-directed RNA polymerases I, II, and III subunit RPABC5 [K03007]
  125817983: DNA-directed RNA polymerase II subunit RPB11 [K03008]
  125817394: DNA-directed RNA polymerases I, II, and III subunit RPABC4 [K03009]
  125829793: DNA-directed RNA polymerase II subunit RPB3 [K03011]
  125825946: DNA-directed RNA polymerases I, II, and III subunit RPABC2 [K03014]
  125831931: DNA-directed RNA polymerase III subunit RPC1 [K03018; EC 2.7.7.6]
  125819616: DNA-directed RNA polymerase III subunit RPC11 [K03019]
  125833320: DNA-directed RNA polymerase III subunit 2-like [K03021; EC 2.7.7.6]
  125824541: DNA-directed RNA polymerase III subunit RPC8 [K03022]
  125810073: DNA-directed RNA polymerases I and III subunit RPAC1 [K03027]
  125808578: DNA-directed RNA polymerase subunit alpha-like [K03040; EC 2.7.7.6]
  125823253: DNA-directed RNA polymerase subunit alpha [K03040; EC 2.7.7.6]
  125809854: DNA-directed RNA polymerase subunit beta [K03043; EC 2.7.7.6]
  125826627: DNA-directed RNA polymerase III subunit RPC5 [K14721]
  125826261: DNA-directed RNA polymerase IV subunit 1 [K16250; EC 2.7.7.6]
  125815261: DNA-directed RNA polymerase V subunit 1 [K16251; EC 2.7.7.6]
  125824159: DNA-directed RNA polymerase IV and V subunit 2 [K16252; EC 2.7.7.6]
  125837249: DNA-directed RNA polymerase III subunit RPC9 [K25304]
